[NiFe] hydrogenase maturation in Ferrimonas sediminum

Class: Protein modification. Proteins placed by automatic annotation (unreviewed entries).

Member. Genes: SAMN04488540_102203 (A0A1G8LXX2)
  C-terminal L-cysteinyl-[HypE protein] + carbamoyl phosphate + ATP + H2O = C-terminal S-carboxamide-L-cysteinyl-[HypE protein] + AMP + phosphate + diphosphate + H(+) [RHEA:55636]
